MapMan bin: Coenzyme metabolism > pyridoxalphosphate biosynthesis > pyridoxal 5'-phosphate synthase complex > glutaminase component
Species: Chlamydomonas reinhardtii
Database: MapMan bin assignment (PLAZA 5.0)
Identifier: 7.7.1.2
Parent bin: Coenzyme metabolism > pyridoxalphosphate biosynthesis > pyridoxal 5'-phosphate synthase complex

Genes assigned to this bin (1):
- CHLRE_03g167051v5 (glutaminase)
